RNA biosynthesis > RNA polymerase II-dependent transcription > transcription co-activation > SAGA complex > DUB histone deubiquitinating module
Magnolia biondii, MapMan bin assignment (PLAZA 5.0)

Identifier: 15.3.4.3.2
Parent bin: RNA biosynthesis > RNA polymerase II-dependent transcription > transcription co-activation > SAGA complex
Child terms with annotated genes: RNA biosynthesis > RNA polymerase II-dependent transcription > transcription co-activation > SAGA complex > DUB histone deubiquitinating module > component SGF11 (1); RNA biosynthesis > RNA polymerase II-dependent transcription > transcription co-activation > SAGA complex > DUB histone deubiquitinating module > component UBP22 (1)

RNA biosynthesis > RNA polymerase II-dependent transcription > transcription co-activation > SAGA complex > DUB histone deubiquitinating module > component SGF11 (1):
MBI03_g03955_MAGBIO

RNA biosynthesis > RNA polymerase II-dependent transcription > transcription co-activation > SAGA complex > DUB histone deubiquitinating module > component UBP22 (1):
- MBI14_g31379_MAGBIO
